Lysine degradation - Vibrio vulnificus 93U204
KEGG pathway vvl00310
Organism: Vibrio vulnificus 93U204 (Prokaryotes > Bacteria > other Gammaproteobacteria > Vibrio)
Genes are placed on KEGG's reference pathway by orthology. The organism may not use every step.
Class: Metabolism > Amino acid metabolism

Reactions
- 5-Oxopentanoate <=> Glutarate. 5-Oxopentanoate + NAD+ + H2O <=> Glutarate + NADH + H+ (R02401, EC 1.2.1.20). Catalysed by succinate-semialdehyde dehydrogenase / glutarate-semialdehyde dehydrogenase: VV93_v1c31070.
- (S)-2-Hydroxyglutarate => 2-Oxoglutarate. (S)-2-Hydroxyglutarate + Quinone <=> 2-Oxoglutarate + Hydroquinone (R12217, EC 1.1.5.13). Catalysed by (S)-2-hydroxyglutarate dehydrogenase: VV93_v1c43750.
- Crotonoyl-CoA => (S)-3-Hydroxybutanoyl-CoA. (S)-3-Hydroxybutanoyl-CoA <=> Crotonoyl-CoA + H2O (R03026, EC 4.2.1.17). Catalysed by 3-hydroxyacyl-CoA dehydrogenase / enoyl-CoA hydratase / 3-hydroxybutyryl-CoA epimerase: fadJ (VV93_v1c21430); 3-hydroxyacyl-CoA dehydrogenase / enoyl-CoA hydratase / 3-hydroxybutyryl-CoA epimerase / enoyl-CoA isomerase: fadB (VV93_v1c00180).
- (S)-3-Hydroxybutanoyl-CoA <=> Acetoacetyl-CoA. (S)-3-Hydroxybutanoyl-CoA + NAD+ <=> Acetoacetyl-CoA + NADH + H+ (R01975, EC 1.1.1.35). Catalysed by 3-hydroxyacyl-CoA dehydrogenase / enoyl-CoA hydratase / 3-hydroxybutyryl-CoA epimerase: fadJ; 3-hydroxyacyl-CoA dehydrogenase / enoyl-CoA hydratase / 3-hydroxybutyryl-CoA epimerase / enoyl-CoA isomerase: fadB.
- Acetoacetyl-CoA => Acetyl-CoA. 2 Acetyl-CoA <=> CoA + Acetoacetyl-CoA (R00238, EC 2.3.1.9). Catalysed by acetyl-CoA C-acetyltransferase: VV93_v1c39850, VV93_v1c41360.
- L-Lysine <=> D-Lysine (R00460, EC 5.1.1.10). Catalysed by amino-acid racemase: alr (VV93_v1c39720).
- (R)-2-Hydroxyglutarate <=> 2-Oxoglutarate (R13036, EC 1.1.-.-). Catalysed by (R)-2-hydroxyglutarate dehydrogenase: VV93_v1c17160.
- [Dihydrolipoyllysine-residue succinyltransferase] S-glutaryldihydrolipoyllysine => Glutaryl-CoA. Glutaryl-CoA + Enzyme N6-(dihydrolipoyl)lysine <=> CoA + [Dihydrolipoyllysine-residue succinyltransferase] S-glutaryldihydrolipoyllysine (R02571, EC 2.3.1.61). Catalysed by 2-oxoglutarate dehydrogenase E2 component (dihydrolipoamide succinyltransferase): sucB (VV93_v1c09560).
- Enzyme N6-(dihydrolipoyl)lysine => Enzyme N6-(lipoyl)lysine. Enzyme N6-(dihydrolipoyl)lysine + NAD+ <=> Enzyme N6-(lipoyl)lysine + NADH + H+ (R07618, EC 1.8.1.4). Catalysed by dihydrolipoyl dehydrogenase: VV93_v1c24830.
- L-Lysine => Cadaverine. L-Lysine <=> Cadaverine + CO2 (R00462, EC 4.1.1.18). Catalysed by lysine decarboxylase: VV93_v1c20890.

Compounds on the reference map, across all species
Acetyl-CoA; 2-Oxoglutarate; Glycine; Succinate; L-Lysine; Thiamin diphosphate; Butanoyl-CoA; Acetoacetate; 2-Oxoadipate; Acetoacetyl-CoA; L-Pipecolate; 5-Aminopentanoate; N6-(L-1,3-Dicarboxypropyl)-L-lysine; (S)-2,3,4,5-Tetrahydropyridine-2-carboxylate; Carnitine; Glutarate; Glutaryl-CoA; D-Lysine; Crotonoyl-CoA; L-2-Aminoadipate; 5-Aminopentanamide; (R)-2-Hydroxyglutarate; (3S)-3,6-Diaminohexanoate; (S)-3-Hydroxybutanoyl-CoA; 4-Trimethylammoniobutanal; 4-Trimethylammoniobutanoate; (3S,5S)-3,5-Diaminohexanoate; Procollagen 5-hydroxy-L-lysine; (3S)-3-Hydroxy-N6,N6,N6-trimethyl-L-lysine; Cadaverine; Protein lysine; N6-Acetyl-L-lysine; 5-Acetamidopentanoate; (S)-2-Hydroxyglutarate; 6-Amino-2-oxohexanoate; 5-Oxopentanoate; 5-Phosphooxy-L-lysine; (S)-5-Amino-3-oxohexanoic acid; N6,N6,N6-Trimethyl-L-lysine; D-Lysopine; L-2-Aminoadipate 6-semialdehyde; Delta1-Piperideine-2-carboxylate; 5-(D-Galactosyloxy)-L-lysine-procollagen; (2R,5S)-2,5-Diaminohexanoate; L-3-Aminobutyryl-CoA; Protein N6-methyl-L-lysine; Protein N6,N6-dimethyl-L-lysine; Protein N6,N6,N6-trimethyl-L-lysine; 6-Acetamido-2-oxohexanoate; 2-Amino-5-oxohexanoate; [Dihydrolipoyllysine-residue succinyltransferase] S-glutaryldihydrolipoyllysine; 5-Aminopentanal; Enzyme N6-(lipoyl)lysine; Enzyme N6-(dihydrolipoyl)lysine; L-Hydroxylysine; 4-Carboxy-1-hydroxybutyryl-ThPP

Related pathways
- Citrate cycle (TCA cycle); Lysine biosynthesis; Biotin metabolism
